Organism: Drosophila erecta. Proteins placed by automatic annotation (unreviewed entries).

Member: deoxyhypusine monooxygenase (EC 1.14.99.29). Genes: nero (Dere_GG11857, B3P510)
  [eIF5A protein]-deoxyhypusine + AH2 + O2 = [eIF5A protein]-hypusine + A + H2O [RHEA:14101]

Pathway: eIF5A hypusination (protein modification) in Drosophila erecta.
